Organism: Eucalyptus grandis
Source: MapMan bin assignment (PLAZA 5.0)

Genes assigned to this bin (3):
- LOC104430045 (phosphomannomutase/phosphoglucomutase)
- LOC104421789 (phosphomannomutase/phosphoglucomutase)
- Eucgr.L01855

MapMan bin: Carbohydrate metabolism > mannose metabolism > phosphomannomutase
Identifier: 3.6.2
Parent bin: Carbohydrate metabolism > mannose metabolism
